Organism: Zea mays

Ligands in cell-cell communication lists:
1. A0A1D6KR63: listed by PlantPhoneDB; from orthologs
2. A0A3L6E1W8: listed by PlantPhoneDB; from orthologs
3. B4F999: listed by PlantPhoneDB; from orthologs
4. B4G1H3: listed by PlantPhoneDB; from orthologs
5. Q1EPX7: listed by PlantPhoneDB; from orthologs

Receptor: Bk2L4